Histidine biosynthesis in Pectinatus frisingensis MB139

Genome GCF_014076555.1 (Negativicutes); 10 of 11 orthologous groups present.

- PrsA, Phosphoribosylpyrophosphate synthetase (COG0462; EC 2.7.6.1): F8M42_RS12760 (WP_182187131.1, 324 aa)
- HisG, ATP phosphoribosyltransferase (COG0040; EC 2.4.2.17): F8M42_RS02310 (WP_182187798.1, 218 aa)
- HisI2, Phosphoribosyl-ATP pyrophosphohydrolase (COG0140; EC 3.6.1.31): F8M42_RS02340 (WP_182187804.1, 236 aa)
- HisI1, Phosphoribosyl-AMP cyclohydrolase (COG0139; EC 3.5.4.19): F8M42_RS02340 (WP_182187804.1, 236 aa)
- HisA, Phosphoribosylformimino-5-aminoimidazole carboxamide ribonucleotide (ProFAR) isomerase (COG0106; EC 5.3.1.16): F8M42_RS02330 (WP_182187802.1, 242 aa)
- HisF, Imidazole glycerol-phosphate, synthase subunit (COG0107; EC 4.3.2.10): F8M42_RS02335 (WP_182187803.1, 252 aa)
- HisH, Imidazole glycerol-phosphate synthase, glutamine amidotransferase subunit (COG0118; EC 4.3.2.10): F8M42_RS02325 (WP_182187801.1, 199 aa)
- HisB2, Imidazole glycerol-phosphate dehydratase (COG0131; EC 4.2.1.19): F8M42_RS02320 (WP_182187800.1, 194 aa)
- HIS2, Histidinol phosphatase, PHP family (COG1387; EC 3.1.3.15): F8M42_RS00490 (WP_268233950.1, 260 aa), F8M42_RS04435 (WP_182188147.1, 283 aa), F8M42_RS12655 (WP_182187091.1, 237 aa)
- HisD, Histidinol dehydrogenase (COG0141; EC 1.1.1.23): F8M42_RS06060 (WP_182188439.1, 420 aa)
Not found in this genome: HisB1/GmhB (COG0241)
